MapMan bin: Nutrient uptake > nitrogen assimilation > ammonium assimilation > glutamate synthase activities > Fd-dependent glutamate synthase (Fd-GOGAT)
Species: Oryza brachyantha
Database: MapMan bin assignment (PLAZA 5.0)
Identifier: 25.1.4.2.1
Parent bin: Nutrient uptake > nitrogen assimilation > ammonium assimilation > glutamate synthase activities

Genes assigned to this bin (1):
- LOC102718939 (ferredoxin-dependent glutamate synthase, chloroplastic)
